A KEGG organism pathway
Organism: Persephonella marina (Prokaryotes > Bacteria > Aquificota > Persephonella)
Derived from the reference map by orthology, which does not show that the pathway is active here.

Reactions
* 1D-myo-Inositol 3-phosphate => myo-Inositol. 1D-myo-Inositol 3-phosphate + H2O <=> myo-Inositol + Orthophosphate (R01187, EC 3.1.3.25). Catalysed by myo-inositol-1(or 4)-monophosphatase: PERMA_0228.
* Inositol 1-phosphate => myo-Inositol. Inositol 1-phosphate + H2O <=> myo-Inositol + Orthophosphate (R01185, EC 3.1.3.25). Catalysed by myo-inositol-1(or 4)-monophosphatase: PERMA_0228.
* Glycerone phosphate => D-Glyceraldehyde 3-phosphate. D-Glyceraldehyde 3-phosphate <=> Glycerone phosphate (R01015, EC 5.3.1.1). Catalysed by triosephosphate isomerase (TIM): tpiA (PERMA_1046).
* 1D-myo-Inositol 3-phosphate => CDP-1L-myo-inositol. CTP + 1D-myo-Inositol 3-phosphate <=> Diphosphate + CDP-1L-myo-inositol (R09669, EC 2.7.7.74). Catalysed by 1L-myo-inositol 1-phosphate cytidylyltransferase / CDP-L-myo-inositol myo-inositolphosphotransferase: PERMA_1921.
* CDP-1L-myo-inositol + 1D-myo-Inositol 3-phosphate => Bis(1L-myo-inositol)-3,1'-phosphate 1-phosphate. CDP-1L-myo-inositol + 1D-myo-Inositol 3-phosphate <=> CMP + Bis(1L-myo-inositol)-3,1'-phosphate 1-phosphate (R09670, EC 2.7.8.34). Catalysed by 1L-myo-inositol 1-phosphate cytidylyltransferase / CDP-L-myo-inositol myo-inositolphosphotransferase: PERMA_1921.
* myo-Inositol 4-phosphate => myo-Inositol. myo-Inositol 4-phosphate + H2O <=> myo-Inositol + Orthophosphate (R01186, EC 3.1.3.25). Catalysed by myo-inositol-1(or 4)-monophosphatase: PERMA_0228.
* D-Glucose 6-phosphate <=> 1D-myo-Inositol 3-phosphate (R07324, EC 5.5.1.4). Catalysed by myo-inositol-1-phosphate synthase: PERMA_0334, PERMA_1920.

The pathway described above: Inositol phosphate metabolism - Persephonella marina
KEGG pathway pmx00562
Class: Metabolism > Carbohydrate metabolism
